Tryptophan metabolism - Polaribacter sejongensis
KEGG pathway pun00380
Organism: Polaribacter sejongensis (Prokaryotes > Bacteria > Bacteroidota > Polaribacter)
Genes are placed on KEGG's reference pathway by orthology. The organism may not use every step.
Class: Metabolism > Amino acid metabolism

[NAD biosynthesis, tryptophan => quinolinate => NAD (module M00912, complete in this genome)]
1) L-Tryptophan => L-Formylkynurenine. L-Tryptophan + Oxygen <=> L-Formylkynurenine (R00678, EC 1.13.11.11). Catalysed by tryptophan 2,3-dioxygenase: NQP51_12425.
2) L-Formylkynurenine => L-Kynurenine. L-Formylkynurenine + H2O <=> Formate + L-Kynurenine (R01959, EC 3.5.1.9). Catalysed by arylformamidase: NQP51_09770.
3) L-Kynurenine => 3-Hydroxy-L-kynurenine. L-Kynurenine + Oxygen + NADPH + H+ <=> 3-Hydroxy-L-kynurenine + NADP+ + H2O (R01960, EC 1.14.13.9). Catalysed by kynurenine 3-monooxygenase: NQP51_07635.
4) 3-Hydroxy-L-kynurenine => 3-Hydroxyanthranilate. 3-Hydroxy-L-kynurenine + H2O <=> 3-Hydroxyanthranilate + L-Alanine (R02668, EC 3.7.1.3). Catalysed by kynureninase: kynU (NQP51_07645).
5) 3-Hydroxyanthranilate => 2-Amino-3-carboxymuconate semialdehyde. 3-Hydroxyanthranilate + Oxygen <=> 2-Amino-3-carboxymuconate semialdehyde (R02665, EC 1.13.11.6). Catalysed by 3-hydroxyanthranilate 3,4-dioxygenase: NQP51_07610.
6) 2-Amino-3-carboxymuconate semialdehyde => Quinolinate. Quinolinate + H2O <=> 2-Amino-3-carboxymuconate semialdehyde (R04293). Non-enzymatic.
7) Quinolinate => Nicotinate D-ribonucleotide. Nicotinate D-ribonucleotide + Diphosphate + CO2 <=> Quinolinate + 5-Phospho-alpha-D-ribose 1-diphosphate (R03348, EC 2.4.2.19). Catalysed by nicotinate-nucleotide pyrophosphorylase (carboxylating): nadC (NQP51_04585).
8) Nicotinate D-ribonucleotide => Deamino-NAD+. ATP + Nicotinate D-ribonucleotide <=> Diphosphate + Deamino-NAD+ (R03005, EC 2.7.7.18). Catalysed by nicotinate-nucleotide adenylyltransferase: nadD (NQP51_12340).
9) Deamino-NAD+ => NAD+. ATP + Deamino-NAD+ + Ammonia <=> AMP + Diphosphate + NAD+ (R00189, EC 6.3.1.5). Catalysed by NAD+ synthase: nadE (NQP51_09310).

[Further reactions]
  2-Amino-3-carboxymuconate semialdehyde => 2-Aminomuconate semialdehyde. 2-Amino-3-carboxymuconate semialdehyde <=> 2-Aminomuconate semialdehyde + CO2 (R04323, EC 4.1.1.45). Catalysed by aminocarboxymuconate-semialdehyde decarboxylase: NQP51_07605.
  3-Hydroxyanthranilate => Cinnavalininate. 2 3-Hydroxyanthranilate + 4 Oxygen <=> Cinnavalininate + 2 Superoxide + 2 Hydrogen peroxide + 2 H+ (R02670, EC 1.11.1.21). Catalysed by catalase-peroxidase: katG (NQP51_07835).
  Indole-3-acetaldehyde => Indole-3-acetate. Indole-3-acetaldehyde + NAD+ + H2O <=> Indole-3-acetate + NADH + H+ (R02678, EC 1.2.1.3). Catalysed by aldehyde dehydrogenase (NAD+): NQP51_08405.
  L-Formylkynurenine => Formylanthranilate. L-Formylkynurenine + H2O <=> Formylanthranilate + L-Alanine (R03936, EC 3.7.1.3). Catalysed by kynureninase: kynU.
  Formylanthranilate => Anthranilate. Formylanthranilate + H2O <=> Formate + Anthranilate (R00988, EC 3.5.1.9). Catalysed by arylformamidase: NQP51_09770.
  L-Kynurenine => Anthranilate. L-Kynurenine + H2O <=> Anthranilate + L-Alanine (R00987, EC 3.7.1.3). Catalysed by kynureninase: kynU.
  2-Oxoadipate => Glutaryl-CoA. 2-Oxoadipate + CoA + NAD+ <=> Glutaryl-CoA + CO2 + NADH + H+ (R01933, EC 1.2.1.-). Catalysed by dihydrolipoyl dehydrogenase: lpdA (NQP51_06490), lpdA (NQP51_10390); 2-oxoglutarate dehydrogenase E2 component (dihydrolipoamide succinyltransferase): odhB (NQP51_08395), NQP51_00130.
  Glutaryl-CoA => Crotonoyl-CoA. Glutaryl-CoA + Electron-transferring flavoprotein <=> Crotonoyl-CoA + Reduced electron-transferring flavoprotein + CO2 (R02488, EC 1.3.8.6). Catalysed by glutaryl-CoA dehydrogenase: NQP51_13190.
  Acetoacetyl-CoA => Acetyl-CoA. 2 Acetyl-CoA <=> CoA + Acetoacetyl-CoA (R00238, EC 2.3.1.9). Catalysed by acetyl-CoA C-acetyltransferase: NQP51_06715.
  5-Hydroxy-N-formylkynurenine => 5-Hydroxykynurenine. 5-Hydroxy-N-formylkynurenine + H2O <=> 5-Hydroxykynurenine + Formate (R04911, EC 3.5.1.9). Catalysed by arylformamidase: NQP51_09770.
  5-Hydroxyindoleacetaldehyde => 5-Hydroxyindoleacetate. 5-Hydroxyindoleacetaldehyde + NAD+ + H2O <=> 5-Hydroxyindoleacetate + H+ + NADH (R04903, EC 1.2.1.3). Catalysed by aldehyde dehydrogenase (NAD+): NQP51_08405.

[Modules complete in this genome]
  NAD biosynthesis, tryptophan => quinolinate => NAD (M00912)
